Protein processing in endoplasmic reticulum - Pseudomyrmex gracilis (graceful twig ant)
KEGG pathway pgc04141
Organism: Pseudomyrmex gracilis (graceful twig ant) (Eukaryotes > Animals > Insects > Hymenoptera)
The steps and any description are KEGG's general ones. This genome's genes are matched to them by orthology.
Class: Genetic Information Processing > Folding, sorting and degradation

## Interactions and regulation (reference wiring, genes placed by orthology)
Key: -> activation, -| inhibition, => induced expression, =| repressed expression, --- binding, -+- dissociation, ..> indirect effect, -/- lost interaction, ... state change.
Sec13/Sec31 --- Sec23; Sar1
109855853 [PREB] -> Sar1
Ero1L -> Pdi/CaBP1/prtp
109858499 [BCAP31] --- the complex of l(1)G0320 group (l(1)G0320, SsRbeta, Tapdelta, 109859497 [SSR3]) + Sec61alpha/Sec61beta/109855045 [SEC61G]
Svip -| Gint3/109853933 [NSFL1C]; Npl4
Svip --- TER94
Gint3/109853933 [NSFL1C] --- TER94
Npl4 --- TER94; Ufd1-like
eIF2alpha -> crc
wfs1 -| Atf6
Ire1 -> Xbp1
Ask1 -> 109857214 [MAP2K7]
109857214 [MAP2K7] -> bsk

## Genes
109859960: dolichyl-diphosphooligosaccharide---protein glycosyltransferase subunit 4 [K00730]
GCS1 (109853555): mannosyl-oligosaccharide glucosidase GCS1 [K01228; EC 3.2.1.106]
alpha-Man-Ia (109860716): mannosyl-oligosaccharide alpha-1,2-mannosidase IA [K01230; EC 3.2.1.113]
Pngl (109852162): peptide-N(4)-(N-acetyl-beta- glucosaminyl)asparagine amidase [K01456; EC 3.5.1.52]
SkpA (109853127): S-phase kinase-associated protein 1 [K03094]
eIF2alpha (109864219): translation initiation factor 2 subunit 1 [K03237]
Hsc70-4 (109854405): heat shock 70 kDa protein cognate 4 [K03283]
109860360: heat shock 70 kDa protein cognate 4-like [K03283]
Cul1 (109855807): cullin-1 isoform X1 [K03347]
Roc1a (109852514): RING-box protein 1A [K03868; EC 2.3.2.32]
Hsp90 (109859255): heat shock protein 83 [K04079]
crc (109855311): cyclic AMP-dependent transcription factor ATF-4 [K04374]
Ask1 (109857237): mitogen-activated protein kinase kinase kinase 15 isoform X1 [K04426; EC 2.7.11.25]
109857214: dual specificity mitogen-activated protein kinase kinase hemipterous-like [K04431; EC 2.7.12.2]
bsk (109856677): stress-activated protein kinase JNK [K04440; EC 2.7.11.24]
Ubqn (109859705): ubiquilin [K04523]
109855464: ubiquitin-conjugating enzyme E2 J2-like [K04554; EC 2.3.2.23]
Ubc7 (109858957): ubiquitin-conjugating enzyme E2 G2 [K04555; EC 2.3.2.23]
park (109857665): E3 ubiquitin-protein ligase parkin isoform X1 [K04556; EC 2.3.2.31]
Tapdelta (109853452): translocon-associated protein subunit delta [K04571]
GCS2alpha (109860027): neutral alpha-glucosidase AB isoform X1 [K05546; EC 3.2.1.207]
eff (109856342): ubiquitin-conjugating enzyme E2-17 kDa [K06689; EC 2.3.2.23]
Stt3B (109855625): dolichyl-diphosphooligosaccharide--protein glycosyltransferase subunit STT3B isoform X1 [K07151; EC 2.4.99.18]
Stt3A (109856007): dolichyl-diphosphooligosaccharide--protein glycosyltransferase subunit STT3A [K07151; EC 2.4.99.18]
109855045: protein transport protein Sec61 subunit gamma [K07342]
S2P (109852414): membrane-bound transcription factor site-2 protease [K07765; EC 3.4.24.85]
Sar1 (109861976): GTP-binding protein SAR1 [K07953; EC 3.6.5.-]
109855386: calnexin isoform X1 [K08054]
ERp60 (109856897): protein disulfide-isomerase A3 [K08056; EC 5.3.4.1]
Calr (109861361): calreticulin [K08057]
GCS2beta (109858775): protein kinase C substrate 80K-H [K08288]
S1P (109856230): membrane-bound transcription factor site-1 protease isoform X1 [K08653; EC 3.4.21.112]
Ire1 (109860126): serine/threonine-protein kinase/endoribonuclease IRE1 [K08852; EC 2.7.11.1, 3.1.26.-]
Xbp1 (109861796): X box-binding protein 1 [K09027]
Atf6 (109862198): cyclic AMP-dependent transcription factor ATF-6 alpha [K09054]
Sec61beta (109857216): protein transport protein Sec61 subunit beta [K09481]
Hsc70Cb (109859458): heat shock protein 110kDa [K09485]
Grp170 (109857912): hypoxia up-regulated 1 [K09486]
Gp93 (109858710): heat shock protein 90kDa beta [K09487]
Hsc70-3 (109854120): heat shock 70 kDa protein cognate 3 isoform X1 [K09490; EC 5.6.1.10]
Droj2 (109858089): DnaJ homolog subfamily A member 1 [K09502]
109860725: DnaJ homolog subfamily B member 1 [K09507]
shv (109853330): DnaJ homolog subfamily B member 11 [K09517]
109853471: DnaJ homolog subfamily B member 12 [K09518]
109852976: DnaJ homolog subfamily C member 1 [K09521]
P58IPK (109854625): DnaJ homolog subfamily C member 3 [K09523]
109853988: DnaJ homolog subfamily C member 5 [K09525]
Sec63 (109861527): translocation protein SEC63 [K09540]
l(2)efl (109852542): protein lethal(2)essential for life isoform X1 [K09542]
109854493: protein lethal(2)essential for life-like [K09542]
109854494: protein lethal(2)essential for life-like [K09542]
109859649: protein lethal(2)essential for life-like [K09542]
109856243: BCL2-associated athanogene 2 [K09556]
STUB1 (109852342): E3 ubiquitin-protein ligase CHIP [K09561; EC 2.3.2.27]
109851690: hsp70-interacting protein [K09562]
Pdi (109860929): protein disulfide-isomerase [K09580; EC 5.3.4.1]
CaBP1 (109852129): protein disulfide-isomerase A6 homolog [K09584; EC 5.3.4.1]
ergic53 (109855682): lectin, mannose-binding 1 [K10080]
109855025: lectin, mannose-binding 2 [K10082]
Edem1 (109857442): ER degradation enhancer, mannosidase alpha-like 2 [K10085]
Edem2 (109864107): ER degradation enhancer, mannosidase alpha-like 3 [K10086]
109858933: F-box only protein 6-like [K10100]
Ube2g1 (109853499): ubiquitin-conjugating enzyme E2 G1 isoform X1 [K10575; EC 2.3.2.23]
109860646: ubiquitin-conjugating enzyme E2 J1-like [K10578; EC 2.3.2.23]
Ube4B (109859732): ubiquitin conjugation factor E4 B [K10597; EC 2.3.2.27]
sip3 (109857509): E3 ubiquitin-protein ligase synoviolin B-like [K10601; EC 2.3.2.27]
109853475: E3 ubiquitin-protein ligase AMFR-like [K10636; EC 2.3.2.36]
MARCH6 (109856901): E3 ubiquitin-protein ligase MARCH6 [K10661; EC 2.3.2.27]
109858265: E3 ubiquitin-protein ligase RNF185-like [K10666; EC 2.3.2.27]
Rad23 (109860259): UV excision repair protein RAD23 [K10839]
Ero1L (109859415): ERO1-like protein alpha [K10950; EC 1.8.4.-]
Sec61alpha (109856141): protein transport protein Sec61 subunit alpha [K10956]
Der-1 (109858707): Derlin-1 [K11519]
Uggt (109858104): UDP-glucose:glycoprotein glucosyltransferase [K11718; EC 2.4.1.-]
109861709: ataxin-3-like isoform X1 [K11863; EC 3.4.22.-]
Trp1 (109853777): translocation protein SEC62 [K12275]
Rpn1 (109857279): dolichyl-diphosphooligosaccharide---protein glycosyltransferase subunit 1 (ribophorin I) [K12666]
OstDelta (109859717): dolichyl-diphosphooligosaccharide---protein glycosyltransferase subunit 2 (ribophorin II) [K12667]
Dad1 (109853477): dolichyl-diphosphooligosaccharide---protein glycosyltransferase subunit DAD1/OST2 [K12668]
Ost48 (109852530): dolichyl-diphosphooligosaccharide---protein glycosyltransferase subunit DDOST/WBP1 [K12670]
l(1)G0320 (109858713): translocon-associated protein subunit alpha [K13249]
SsRbeta (109861540): translocon-associated protein subunit beta [K13250]
109859497: translocon-associated protein subunit gamma [K13251]
TER94 (109853569): transitional endoplasmic reticulum ATPase TER94 [K13525]
Yod1 (109859053): ubiquitin thioesterase OTU1 [K13719; EC 3.1.2.-]
prtp (109852895): thioredoxin domain-containing protein 5 homolog [K13984; EC 5.3.4.1]
Der-2 (109852396): Derlin-2/3 [K13989]
109854883: ribosome-binding protein 1 [K14000]
Sil1 (109859461): nucleotide exchange factor SIL1 [K14001]
109855853: prolactin regulatory element-binding protein [K14003]
Sec13 (109859523): protein transport protein SEC13 [K14004]
Sec31 (109861553): protein transport protein SEC31 [K14005]
Sec23 (109855354): protein transport protein SEC23 [K14006]
109861387: endoplasmic reticulum lectin 1 [K14008]
109858499: B-cell receptor-associated protein 31 [K14009]
TRAM (109862123): translocating chain-associated membrane protein 1 [K14010]
Gint3 (109858021): UBX domain-containing protein 6 [K14011]
109853933: UBX domain-containing protein 1 [K14012]
Svip (109859006): small VCP/p97-interacting protein [K14014]
Npl4 (109853338): nuclear protein localization protein 4 [K14015]
Ufd1-like (109855201): ubiquitin fusion degradation protein 1 [K14016]
109852019: phospholipase A-2-activating protein [K14018]
wfs1 (109855029): wolfamin [K14020]
109854286: selenoprotein S [K14025]
Hrd3 (109860001): SEL1 protein [K14026]
Ostgamma (109851971): dolichyl-diphosphooligosaccharide---protein glycosyltransferase subunit MAGT1/TUSC3 [K19478]
alpha-Man-Ib (109855950): endoplasmic reticulum mannosyl-oligosaccharide 1,2-alpha-mannosidase [K23741; EC 3.2.1.209]
109858592: oligosaccharyltransferase complex subunit OSTC [K26501]
kud (109858311): transmembrane protein 258 [K26502]
109856997: dolichyl-diphosphooligosaccharide--protein glycosyltransferase subunit KCP2 [K28202]
